MapMan bin: Solute transport > carrier-mediated transport > CDF superfamily > CaCA family > cation:calcium cation exchanger (CCX)
Species: Davidia involucrata
Database: MapMan bin assignment (PLAZA 5.0)
Identifier: 24.2.9.1.2
Parent bin: Solute transport > carrier-mediated transport > CDF superfamily > CaCA family

Genes assigned to this bin (8):
- Dinv40268
- Dinv13790
- Dinv37858
- Dinv32126
- Dinv42403
- Dinv25042
- Dinv13197
- Dinv25548
